Organism: Aphelocoma coerulescens. Proteins placed by automatic annotation (unreviewed entries).

Sub-pathway: glutathione from L-cysteine and L-glutamate
Step 1 of 2: glutamate--cysteine ligase (EC 6.3.2.2). Genes: Gclc (APHCOE_R03212, A0A7K7CKH5)
  L-cysteine + L-glutamate + ATP = gamma-L-glutamyl-L-cysteine + ADP + phosphate + H(+) [RHEA:13285]
Step 2 of 2: glutathione synthase (EC 6.3.2.3). Genes: Gss (APHCOE_R15079, A0A7K7CIP0)
  gamma-L-glutamyl-L-cysteine + glycine + ATP = glutathione + ADP + phosphate + H(+) [RHEA:13557]
  gamma-L-glutamyl-(2S)-2-aminobutanoate + glycine + ATP = ophthalmate + ADP + phosphate + H(+) [RHEA:72075]

Not placed at a step:
Other members. Genes: Gclm (APHCOE_R01882, A0A7K7BM93)

Pathway: glutathione biosynthesis (sulfur metabolism) in Aphelocoma coerulescens.
